A KEGG organism pathway
Organism: Selenomonas sp. oral taxon 920 (Prokaryotes > Bacteria > other Bacillota > Selenomonas)
Genes are placed on KEGG's reference pathway by orthology. The organism may not use every step.

Reaction sequence 1:
1) UMP <=> UDP. ATP + UMP <=> ADP + UDP (R00158, EC 2.7.4.22). Catalysed by uridylate kinase: BCS37_07790.
2) UDP <=> UTP. ATP + UDP <=> ADP + UTP (R00156, EC 2.7.4.6). Catalysed by nucleoside-diphosphate kinase: BCS37_09165.
3) UTP => CTP. ATP + UTP + Ammonia <=> ADP + Orthophosphate + CTP (R00571, EC 6.3.4.2). Catalysed by CTP synthase: BCS37_04125. Alternatively: ATP + UTP + L-Glutamine + H2O <=> ADP + Orthophosphate + CTP + L-Glutamate (R00573, EC 6.3.4.2). Catalysed by CTP synthase: BCS37_04125.
4) CTP <=> CDP. ATP + CDP <=> ADP + CTP (R00570, EC 2.7.4.6). Catalysed by nucleoside-diphosphate kinase: BCS37_09165.

Reaction sequence 2:
1) L-Glutamine => Carbamoyl phosphate. 2 ATP + L-Glutamine + HCO3- + H2O <=> 2 ADP + Orthophosphate + L-Glutamate + Carbamoyl phosphate (R00575, EC 6.3.5.5). Catalysed by carbamoyl-phosphate synthase large subunit: BCS37_02275, BCS37_05920; carbamoyl-phosphate synthase small subunit: BCS37_05925.
2) Carbamoyl phosphate => N-Carbamoyl-L-aspartate. Carbamoyl phosphate + L-Aspartate <=> Orthophosphate + N-Carbamoyl-L-aspartate (R01397, EC 2.1.3.2). Catalysed by aspartate carbamoyltransferase catalytic subunit: BCS37_05935.
3) N-Carbamoyl-L-aspartate <=> (S)-Dihydroorotate. (S)-Dihydroorotate + H2O <=> N-Carbamoyl-L-aspartate (R01993, EC 3.5.2.3). Catalysed by dihydroorotase: BCS37_05930.
4) (S)-Dihydroorotate <=> Orotate. (S)-Dihydroorotate + NAD+ <=> Orotate + H+ + NADH (R01869, EC 1.3.1.14). Catalysed by dihydroorotate dehydrogenase electron transfer subunit: BCS37_05915; dihydroorotate dehydrogenase (NAD+) catalytic subunit: BCS37_05910.
5) Orotate + 5-Phospho-alpha-D-ribose 1-diphosphate <=> Orotidine 5'-phosphate. Orotidine 5'-phosphate + Diphosphate <=> Orotate + 5-Phospho-alpha-D-ribose 1-diphosphate (R01870, EC 2.4.2.10). Catalysed by orotate phosphoribosyltransferase: BCS37_07730.
6) Orotidine 5'-phosphate => UMP. Orotidine 5'-phosphate <=> UMP + CO2 (R00965, EC 4.1.1.23). Catalysed by orotidine-5'-phosphate decarboxylase: BCS37_07735.

Reaction sequence 3 (genes listed for only part of it):
1) UDP => dUDP. Reaction R02018. No gene is listed for this step.
2) dUDP <=> dUTP. ATP + dUDP <=> ADP + dUTP (R02331, EC 2.7.4.6). Catalysed by nucleoside-diphosphate kinase: BCS37_09165.
3) dUTP => dUMP. dUTP + H2O <=> dUMP + Diphosphate (R02100, EC 3.6.1.23). Catalysed by dUTP diphosphatase: BCS37_08115.
4) dUMP => dTMP. 5,10-Methylenetetrahydrofolate + dUMP + NADPH + H+ <=> Tetrahydrofolate + dTMP + NADP+ (R06613, EC 2.1.1.148). Catalysed by thymidylate synthase (FAD): BCS37_07610.
5) dTMP => dTDP. ATP + dTMP <=> ADP + dTDP (R02094, EC 2.7.4.9). Catalysed by dTMP kinase: BCS37_02145.
6) dTDP <=> dTTP. ATP + dTDP <=> ADP + dTTP (R02093, EC 2.7.4.6). Catalysed by nucleoside-diphosphate kinase: BCS37_09165.

Further reactions:
* 3-Ureidopropionate => beta-Alanine. 3-Ureidopropionate + H2O <=> beta-Alanine + CO2 + Ammonia (R00905, EC 3.5.1.6). Catalysed by beta-ureidopropionase / N-carbamoyl-L-amino-acid hydrolase: BCS37_10875.
* (R)-3-Ureidoisobutyrate => (R)-3-Amino-2-methylpropanoate. (R)-3-Ureidoisobutyrate + H2O <=> (R)-3-Amino-2-methylpropanoate + CO2 + Ammonia (R04666, EC 3.5.1.6). Catalysed by beta-ureidopropionase / N-carbamoyl-L-amino-acid hydrolase: BCS37_10875.
* Uracil => UMP. UMP + Diphosphate <=> Uracil + 5-Phospho-alpha-D-ribose 1-diphosphate (R00966, EC 2.4.2.9). Catalysed by uracil phosphoribosyltransferase: BCS37_07990; pyrimidine operon attenuation protein / uracil phosphoribosyltransferase: BCS37_08045.
* UMP => Uridine. UMP + H2O <=> Uridine + Orthophosphate (R00963, EC 3.1.3.5). Catalysed by 5'/3'-nucleotidase: BCS37_05770.
* Uridine => UMP. ATP + Uridine <=> ADP + UMP (R00964, EC 2.7.1.48). Catalysed by uridine kinase: BCS37_05390.
* Uridine => UMP. UTP + Uridine <=> UDP + UMP (R00967). Catalysed by uridine kinase: BCS37_05390.
* Uridine => UMP. GTP + Uridine <=> GDP + UMP (R00968, EC 2.7.1.48). Catalysed by uridine kinase: BCS37_05390.
* Uridine => UMP. ITP + Uridine <=> IDP + UMP (R00970). Catalysed by uridine kinase: BCS37_05390.
* Uridine <=> Uracil. Uridine + Orthophosphate <=> Uracil + alpha-D-Ribose 1-phosphate (R01876, EC 2.4.2.2). Catalysed by pyrimidine-nucleoside phosphorylase: BCS37_06785.
* Uridine => UMP. dGTP + Uridine <=> dGDP + UMP (R01880). Catalysed by uridine kinase: BCS37_05390.
* Uridine => UMP. dTTP + Uridine <=> dTDP + UMP (R02097). Catalysed by uridine kinase: BCS37_05390.
* Uridine => UMP. dCTP + Uridine <=> dCDP + UMP (R02327). Catalysed by uridine kinase: BCS37_05390.
* Uridine => UMP. dUTP + Uridine <=> dUDP + UMP (R02332). Catalysed by uridine kinase: BCS37_05390.
* dUMP => dUDP. ATP + dUMP <=> ADP + dUDP (R02098, EC 2.7.4.9). Catalysed by dTMP kinase: BCS37_02145.
* dUMP => Deoxyuridine. dUMP + H2O <=> Deoxyuridine + Orthophosphate (R02102, EC 3.1.3.5). Catalysed by 5'/3'-nucleotidase: BCS37_05770.
* Deoxyuridine <=> Uracil. Deoxyuridine + Orthophosphate <=> Uracil + 2-Deoxy-D-ribose 1-phosphate (R02484, EC 2.4.2.2). Catalysed by pyrimidine-nucleoside phosphorylase: BCS37_06785.
* dTMP => Thymidine. dTMP + H2O <=> Thymidine + Orthophosphate (R01569, EC 3.1.3.5). Catalysed by 5'/3'-nucleotidase: BCS37_05770.
* Thymidine <=> Thymine + 2-Deoxy-D-ribose 1-phosphate. Thymidine + Orthophosphate <=> Thymine + 2-Deoxy-D-ribose 1-phosphate (R01570, EC 2.4.2.2). Catalysed by pyrimidine-nucleoside phosphorylase: BCS37_06785.
* dTTP => dTMP. dTTP + H2O <=> dTMP + Diphosphate (R11323, EC 3.6.1.-). Catalysed by nucleoside triphosphate pyrophosphatase: BCS37_10485.
* UTP => UMP. UTP + H2O <=> UMP + Diphosphate (R00662, EC 3.6.1.-). Catalysed by nucleoside triphosphate pyrophosphatase: BCS37_10485.
* UTP => dUTP. UTP + Formate <=> dUTP + CO2 + H2O (R11635, EC 1.1.98.6). Catalysed by ribonucleoside-triphosphate reductase (formate): BCS37_10890.
* CTP => CMP. CTP + H2O <=> CMP + Diphosphate (R00515, EC 3.6.1.-). Catalysed by nucleoside triphosphate pyrophosphatase: BCS37_10485.
* Cytosine <=> Cytidine. Cytidine + Orthophosphate <=> Cytosine + alpha-D-Ribose 1-phosphate (R02296, EC 2.4.2.2). Catalysed by pyrimidine-nucleoside phosphorylase: BCS37_06785.
* Cytidine => CMP. ATP + Cytidine <=> ADP + CMP (R00513, EC 2.7.1.48). Catalysed by uridine kinase: BCS37_05390.
* CMP => Cytidine. CMP + H2O <=> Cytidine + Orthophosphate (R00511, EC 3.1.3.5). Catalysed by 5'/3'-nucleotidase: BCS37_05770.
* Cytidine => CMP. UTP + Cytidine <=> UDP + CMP (R00516). Catalysed by uridine kinase: BCS37_05390.
* CMP <=> CDP. ATP + CMP <=> ADP + CDP (R00512, EC 2.7.4.25). Catalysed by CMP/dCMP kinase: BCS37_06035.
* dCDP <=> dCTP. ATP + dCDP <=> ADP + dCTP (R02326, EC 2.7.4.6). Catalysed by nucleoside-diphosphate kinase: BCS37_09165.
* dCMP => dUMP. dCMP + H2O <=> dUMP + Ammonia (R01663, EC 3.5.4.12). Catalysed by dCMP deaminase: BCS37_11255.
* dCMP => Deoxycytidine. dCMP + H2O <=> Deoxycytidine + Orthophosphate (R01664, EC 3.1.3.5). Catalysed by 5'/3'-nucleotidase: BCS37_05770.
* dCMP <=> dCDP. ATP + dCMP <=> ADP + dCDP (R01665, EC 2.7.4.25). Catalysed by CMP/dCMP kinase: BCS37_06035.
* 2'-Deoxy-5-hydroxymethylcytidine-5'-diphosphate => 2'-Deoxy-5-hydroxymethylcytidine-5'-triphosphate. 2'-Deoxy-5-hydroxymethylcytidine-5'-diphosphate + ATP <=> 2'-Deoxy-5-hydroxymethylcytidine-5'-triphosphate + ADP (R00139, EC 2.7.4.6). Catalysed by nucleoside-diphosphate kinase: BCS37_09165.
* Deoxycytidine => Deoxyuridine. Deoxycytidine + H2O <=> Deoxyuridine + Ammonia (R02485, EC 3.5.4.5). Catalysed by cytidine deaminase: BCS37_09655.
* Cytidine => CMP. GTP + Cytidine <=> GDP + CMP (R00517, EC 2.7.1.48). Catalysed by uridine kinase: BCS37_05390.
* Cytidine => CMP. dATP + Cytidine <=> dADP + CMP (R01548). Catalysed by uridine kinase: BCS37_05390.
* Cytidine => Uridine. Cytidine + H2O <=> Uridine + Ammonia (R01878, EC 3.5.4.5). Catalysed by cytidine deaminase: BCS37_09655.
* Cytidine => CMP. dGTP + Cytidine <=> dGDP + CMP (R02091). Catalysed by uridine kinase: BCS37_05390.
* Cytidine => CMP. dCTP + Cytidine <=> dCDP + CMP (R02371). Catalysed by uridine kinase: BCS37_05390.
* Cytidine => CMP. dUTP + Cytidine <=> dUDP + CMP (R02372). Catalysed by uridine kinase: BCS37_05390.
* CTP => dCTP. CTP + Formate <=> dCTP + CO2 + H2O (R11636, EC 1.1.98.6). Catalysed by ribonucleoside-triphosphate reductase (formate): BCS37_10890.
* 2',3'-Cyclic UMP => 3'-UMP. 2',3'-Cyclic UMP + H2O <=> 3'-UMP (R03538, EC 3.1.4.16). Catalysed by 2',3'-cyclic-nucleotide 2'-phosphodiesterase: BCS37_08455.
* 3'-UMP => Uridine. 3'-UMP + H2O <=> Uridine + Orthophosphate (R01877, EC 3.1.3.6). Catalysed by 5'/3'-nucleotidase: BCS37_05770.
* 2',3'-Cyclic CMP => 3'-CMP. 2',3'-Cyclic CMP + H2O <=> 3'-CMP (R03929, EC 3.1.4.16). Catalysed by 2',3'-cyclic-nucleotide 2'-phosphodiesterase: BCS37_08455.
* 3'-CMP => Cytidine. 3'-CMP + H2O <=> Cytidine + Orthophosphate (R02370, EC 3.1.3.6). Catalysed by 5'/3'-nucleotidase: BCS37_05770.

The pathway described above: Pyrimidine metabolism - Selenomonas sp. oral taxon 920
KEGG pathway selt00240
Class: Metabolism > Nucleotide metabolism

Modules complete in this genome:
* Pyrimidine ribonucleotide biosynthesis, UMP => UDP/UTP,CDP/CTP (M00052)
